Tetrahydrofolate interconversion in Plasmodium inui San Antonio 1

Class: One-carbon metabolism. Proteins placed by automatic annotation (unreviewed entries).

Other members. Genes: C922_03537 (W6ZYX6), C922_00222 (W7AKK1)
